Transport, Outer Membrane Porin in Tomitella biformata AHU 1821
Subsystem of EMBL GEMs Tomitella biformata AHU 1821, a genome-scale metabolic model of Tomitella biformata AHU 1821. It holds 29 reactions and 1 gene.
The model file names no subsystems; reactions are grouped by the subsystem or pathway that their identifiers have in BiGG, VMH, KEGG or MetaCyc, so a group may be only a fragment of its pathway.

- L-alanine-D-glutamate-meso-2,6-diaminoheptanedioate [extracellular space] <=> L-alanine-D-glutamate-meso-2,6-diaminoheptanedioate [periplasm]. LalaDgluMdap (tripeptide) transport via diffusion (extracellular to periplasm), no gene assigned.
- 4-Aminobutanoate [extracellular space] <=> 4-Aminobutanoate [periplasm]. 4-aminobutyrate transport via diffusion (extracellular to periplasm), no gene assigned.
- N-Acetyl-D-glucosamine(anhydrous)N-Acetylmuramic acid [extracellular space] <=> N-Acetyl-D-glucosamine(anhydrous)N-Acetylmuramic acid [periplasm]. GlcNAc-anhMurNAc transport via diffusion (extracellular to periplasm), no gene assigned.
- Butyrate (n-C4:0) [extracellular space] <=> Butyrate (n-C4:0) [periplasm]. Butyrate transport via diffusion (extracellular to periplasm), no gene assigned.
- Cadmium [extracellular space] <=> Cadmium [periplasm]. Cadmium (Cd+2) transport via diffusion (extracellular to periplasm), no gene assigned.
- Cys-Gly [extracellular space] <=> Cys-Gly [periplasm]. L-Cysteinylglycine transport via diffusion (extracellular to periplasm), no gene assigned.
- Choline [extracellular space] <=> Choline [periplasm]. Choline transport via diffusion (extracellular to periplasm), no gene assigned.
- Cu2+ [extracellular space] <=> Cu2+ [periplasm]. Copper (Cu+2) transport via diffusion (extracellular to periplasm), no gene assigned.
- L-Cysteine [extracellular space] <=> L-Cysteine [periplasm]. L-cysteine transport via diffusion (extracellular to periplasm), no gene assigned.
- D-Alanine [extracellular space] <=> D-Alanine [periplasm]. D-Alanine transport via diffusion (extracellular to periplasm), no gene assigned.
- D Arabinose [extracellular space] <=> D Arabinose [periplasm]. D-arabinose transport via diffusion (extracellular to periplasm), encoded by WP_024795300.1.
- Decanoate (n-C10:0) [extracellular space] <=> Decanoate (n-C10:0) [periplasm]. Decanoate transport via diffusion (extracellular to periplasm), no gene assigned.
- Fe2+ [extracellular space] <=> Fe2+ [periplasm]. Iron (II) transport via diffusion (extracellular to periplasm), no gene assigned.
- Formamide [extracellular space] <=> Formamide [periplasm]. Formamide transport via diffusion extracellular to periplasm, no gene assigned.
- D-Gluconate [extracellular space] <=> D-Gluconate [periplasm]. D-gluconate transport via diffusion (extracellular to periplasm), no gene assigned.
- D-Glucose [extracellular space] <=> D-Glucose [periplasm]. Glucose transport via diffusion (extracellular to periplasm), no gene assigned.
- Glycine betaine [extracellular space] <=> Glycine betaine [periplasm]. Glycine betaine transport via diffusion (extracellular to periplasm), no gene assigned.
- Glycolate [extracellular space] <=> Glycolate [periplasm]. Glycolate transport via diffusion (extracellular to periplasm), no gene assigned.
- H2O [extracellular space] <=> H2O [periplasm]. H2O transport via diffusion (extracellular to periplasm), spontaneous (no gene).
- Melibiose [extracellular space] <=> Melibiose [periplasm]. Melibiose transport via diffusion (extracellular to periplasm), no gene assigned.
- Ammonium [extracellular space] <=> Ammonium [periplasm]. Ammonia transport via diffusion (extracellular to periplasm), spontaneous (no gene).
- Octanoate (n-C8:0) [extracellular space] <=> Octanoate (n-C8:0) [periplasm]. Octanoate transport via diffusion (extracellular to periplasm), no gene assigned.
- Phosphonate [extracellular space] <=> Phosphonate [periplasm]. Phosphonate transport via diffusion (extracellular to periplasm), no gene assigned.
- L-Prolinylglycine [extracellular space] <=> L-Prolinylglycine [periplasm]. L-Prolinylglycine transport via diffusion (extracellular to periplasm), no gene assigned.
- Putrescine [extracellular space] <=> Putrescine [periplasm]. Putrescine transport via diffusion (extracellular to periplasm), no gene assigned.
- Shikimate [extracellular space] <=> Shikimate [periplasm]. Shikimate transport via diffusion (extracellular to periplasm), no gene assigned.
- D-tartrate [extracellular space] <=> D-tartrate [periplasm]. D-tartrate transport via diffusion (extracellular to periplasm), no gene assigned.
- UMP [extracellular space] <=> UMP [periplasm]. UMP transport via diffusion (extracellular to periplasm), no gene assigned.
- Uracil [extracellular space] <=> Uracil [periplasm]. Uracil transport via diffusion (extracellular to periplasm), no gene assigned.